Organism: Nocardioides zeae. Proteins placed by automatic annotation (unreviewed entries).

Sub-pathway: N-formimidoyl-L-glutamate from L-histidine
Step 1 of 3: histidine ammonia-lyase (EC 4.3.1.3). Genes: hutH (G3T38_04685, A0A6P0HFT7)
  L-histidine = trans-urocanate + NH4(+) [RHEA:21232]
Step 2 of 3: urocanate hydratase (EC 4.2.1.49). Genes: hutU (G3T38_04680, A0A6P0HFZ6)
  4-imidazolone-5-propanoate = trans-urocanate + H2O [RHEA:13101]
Step 3 of 3: imidazolonepropionase (EC 3.5.2.7). Genes: hutI (G3T38_12500, A0A6P0HK59)
  4-imidazolone-5-propanoate + H2O = N-formimidoyl-L-glutamate [RHEA:23660]

Pathway: L-histidine degradation into L-glutamate (amino-acid degradation) in Nocardioides zeae.
